Phosphatidylethanolamine biosynthesis in Neisseria lactamica

Class: Phospholipid metabolism. Proteins placed by automatic annotation (unreviewed entries).

Sub-pathway: phosphatidylethanolamine from CDP-diacylglycerol
Step 2 of 2: phosphatidylserine decarboxylase (EC 4.1.1.65). Genes: psd (NCTC10616_00599, A0A378VIY8)
  a 1,2-diacyl-sn-glycero-3-phospho-L-serine + H(+) = a 1,2-diacyl-sn-glycero-3-phosphoethanolamine + CO2 [RHEA:20828]
